MapMan bin: Cell division > cell cycle organisation > sister chromatid separation > cohesin dissociation > centromeric cohesion protection factor *(PANS1)
Species: Solanum tuberosum
Database: MapMan bin assignment (Mercator4 v7, UniTato)
Identifier: 12.2.5.4.1
Parent bin: Cell division > cell cycle organisation > sister chromatid separation > cohesin dissociation

Genes assigned to this bin (1):
- Soltu.DM.07G020900
